Hydrolases: acting on acid anhydrides (EC 3.6) in the metabolic network rhea_SYNY3 of Synechocystis sp. (strain ATCC 27184 / PCC 6803 / Kazusa)

- inorganic diphosphatase: diphosphate + H2O <=> H(+) + 2 phosphate [generic compartment 1]. Genes: ipyR. EC 3.6.1.1
- XTP/dITP diphosphatase: diphosphate + dIMP + H(+) <=> dITP + H2O [generic compartment 1]. Genes: slr0402. EC 3.6.1.66
- phosphoribosyl-ATP diphosphatase: diphosphate + H(+) + 1-(5-phospho-beta-D-ribosyl)-5'-AMP <=> 1-(5-phospho-beta-D-ribosyl)-ATP + H2O [generic compartment 1]. Genes: hisI. EC 3.6.1.31
- ADP + H(+) + phosphate <=> ATP + H2O [generic compartment 1]. Genes: pma1 or crhR or dnaB or kaiC1 or kaiC2 or kaiC3 or recG or recQ or ruvB. EC 3.6.4.13, 5.6.2.4, 3.6.4.12, 5.6.2.3
- nucleotide diphosphatase: diphosphate + a ribonucleoside 5'-phosphate <=> a ribonucleoside 5'-triphosphate + H2O [generic compartment 1]. Genes: sll0905. EC 3.6.1.9
- nucleotide diphosphatase: diphosphate + a 2'-deoxyribonucleoside 5'-phosphate <=> a 2'-deoxyribonucleoside 5'-triphosphate + H2O [generic compartment 1]. Genes: sll0905. EC 3.6.1.9
- GDP + H(+) + phosphate <=> GTP + H2O [generic compartment 1]. Genes: bipA or ftsY or lepA or ffh. EC 3.6.5.4, 3.6.5.n1
- XTP/dITP diphosphatase: XTP + H2O <=> XMP + diphosphate + H(+) [generic compartment 1]. Genes: slr0402. EC 3.6.1.66
- XTP/dITP diphosphatase: IMP + diphosphate + H(+) <=> ITP + H2O [generic compartment 1]. Genes: slr0402. EC 3.6.1.66
- undecaprenyl-diphosphate phosphatase: di-trans,octa-cis-undecaprenyl diphosphate + H2O <=> di-trans,octa-cis-undecaprenyl phosphate + H(+) + phosphate [generic compartment 1]. Genes: bacA. EC 3.6.1.27
